A KEGG organism pathway
Organism: Pseudomonas asgharzadehiana (Prokaryotes > Bacteria > other Gammaproteobacteria > Pseudomonas)
Derived from the reference map by orthology, which does not show that the pathway is active here.

Reactions:
Phosphonoacetaldehyde => Acetaldehyde. Phosphonoacetaldehyde + H2O <=> Acetaldehyde + Orthophosphate (R00747, EC 3.11.1.1). Catalysed by phosphonoacetaldehyde hydrolase: KSS96_18220.
2-Aminoethylphosphonate => Phosphonoacetaldehyde. 2-Aminoethylphosphonate + Pyruvate <=> Phosphonoacetaldehyde + L-Alanine (R04152, EC 2.6.1.37). Catalysed by 2-aminoethylphosphonate-pyruvate transaminase: KSS96_18215.

The pathway described above: Phosphonate and phosphinate metabolism - Pseudomonas asgharzadehiana
KEGG pathway pasg00440
Class: Metabolism > Metabolism of other amino acids
